Cornified envelope formation - Papilio polytes (common Mormon)
KEGG pathway ppot04382
Organism: Papilio polytes (common Mormon) (Eukaryotes > Animals > Insects > Lepidoptera)
Derived from the reference map by orthology, which does not show that the pathway is active here.
Class: Organismal Systems > Development and regeneration

[Genes]
* pyd (106110325): tight junction protein ZO-1-like isoform X1 [K05701]
* shot (106108196): LOW QUALITY PROTEIN: uncharacterized protein LOC106108196 [K10382]
* LanA (106110239): laminin subunit alpha [K06240]
* Col4a1 (106099574): collagen alpha-1(IV) chain [K06237]
* vkg (106099575): collagen alpha-1(IV) chain [K06237]
* 106103565: collagen alpha-5(IV) chain-like [K06237]
* CPR146 (106105509): collagen alpha-1(III) chain-like isoform X1 [K06237]
* Liprin-gamma (106108481): kazrin isoform X1 [K28344]
* 106099793: hemocyte protein-glutamine gamma-glutamyltransferase-like [K05619; EC 2.3.2.13]
* 106099794: annulin-like isoform X1 [K05619; EC 2.3.2.13]
* 106102520: hemocyte protein-glutamine gamma-glutamyltransferase-like [K05619; EC 2.3.2.13]
* 106100234: elongation of very long chain fatty acids protein 4-like isoform X1 [K10249; EC 2.3.1.199]
* 106103872: elongation of very long chain fatty acids protein AAEL008004-like [K10249; EC 2.3.1.199]
* 106105715: elongation of very long chain fatty acids protein 4-like [K10249; EC 2.3.1.199]
* 106099606: long-chain fatty acid transport protein 4-like [K08745; EC 6.2.1.-]
* 106099608: long-chain fatty acid transport protein 4-like [K08745; EC 6.2.1.-]
* 106099861: long-chain fatty acid transport protein 4-like [K08745; EC 6.2.1.-]
* Fatp3 (106103179): long-chain fatty acid transport protein 1-like [K08745; EC 6.2.1.-]
* Spt-I (106101724): serine palmitoyltransferase 1 [K00654; EC 2.3.1.50]
* Kdsr (106103002): 3-ketodihydrosphingosine reductase [K04708; EC 1.1.1.102]
* 106104981: glucosylceramidase-like [K01201; EC 3.2.1.45]
* 106106484: glucosylceramidase-like [K01201; EC 3.2.1.45]
* 106106434: non-lysosomal glucosylceramidase-like [K17108; EC 3.2.1.45]
* mts (106105147): serine/threonine-protein phosphatase 2A catalytic subunit beta isoform isoform X1 [K04382; EC 3.1.3.16]
* Pp2A-29B (106106673): serine/threonine-protein phosphatase PP2A 65 kDa regulatory subunit [K03456]
* tws (106106113): serine/threonine-protein phosphatase 2A 55 kDa regulatory subunit B alpha isoform isoform X1 [K04354]
* 106108235: serine/threonine-protein phosphatase 2A regulatory subunit B'' subunit gamma-like [K11583]
* 106111227: serine/threonine-protein phosphatase 2A regulatory subunit B'' subunit beta-like [K11583]
* wdb (106101084): serine/threonine-protein phosphatase 2A 56 kDa regulatory subunit epsilon isoform [K11584]
* 106110485: serine/threonine-protein phosphatase 2A 56 kDa regulatory subunit gamma isoform-like isoform X1 [K11584]
* Fur1 (106110216): furin-like protease 1, isoform 1-CRR [K01349; EC 3.4.21.75]
* 106111512: furin-like protease 2 [K01349; EC 3.4.21.75]
* 106107648: bleomycin hydrolase isoform X1 [K01372; EC 3.4.22.40]
* 106107212: coagulation factor IX-like
